A KEGG organism pathway
Organism: Ruminococcus lactaris (Prokaryotes > Bacteria > Clostridia > Mediterraneibacter)
Projected from a reference pathway through KEGG orthologs, so not all of it need apply to this organism.

[Reactions]
- Xylitol <=> D-Xylulose. Xylitol + NAD+ <=> D-Xylulose + NADH + H+ (R01896, EC 1.1.1.14). Catalysed by L-iditol 2-dehydrogenase: NQ541_00570.
- D-Fructuronate <=> D-Mannonate. D-Mannonate + NAD+ <=> D-Fructuronate + NADH + H+ (R02454, EC 1.1.1.57). Catalysed by fructuronate reductase: NQ541_12815.
- D-Ribulose 5-phosphate <=> D-Xylulose 5-phosphate (R01529, EC 5.1.3.1). Catalysed by ribulose-phosphate 3-epimerase: rpe (NQ541_09770).

The pathway described above: Pentose and glucuronate interconversions - Ruminococcus lactaris
KEGG pathway rlr00040
Class: Metabolism > Carbohydrate metabolism
